Organism: Streptomyces wuyuanensis. Proteins placed by automatic annotation (unreviewed entries).

Member: phosphoenolpyruvate carboxykinase (GTP) (EC 4.1.1.32). Genes: pckG (SAMN05444921_102149, A0A1G9NWF7)
  oxaloacetate + GTP = phosphoenolpyruvate + GDP + CO2 [RHEA:10388]
Member: fructose-bisphosphatase (EC 3.1.3.11). Genes: SAMN05444921_102233 (A0A1G9P1G8)
  beta-D-fructose 1,6-bisphosphate + H2O = beta-D-fructose 6-phosphate + phosphate [RHEA:11064]
Member: glucose-6-phosphate isomerase (EC 5.3.1.9). Genes: pgi (SAMN05444921_104126, A0A1G9QLU8)
  alpha-D-glucose 6-phosphate = beta-D-fructose 6-phosphate [RHEA:11816]
Member: triose-phosphate isomerase (EC 5.3.1.1). Genes: tpiA (SAMN05444921_104129, A0A1G9QN63)
  D-glyceraldehyde 3-phosphate = dihydroxyacetone phosphate [RHEA:18585]

Pathway: gluconeogenesis (carbohydrate biosynthesis) in Streptomyces wuyuanensis.
